Menaquinone biosynthesis in Olleya namhaensis

Class: Quinol/quinone metabolism. Proteins placed by automatic annotation (unreviewed entries).

Sub-pathway: menaquinol from 1,4-dihydroxy-2-naphthoate
Step 1 of 2: 1,4-dihydroxy-2-naphthoate polyprenyltransferase (EC 2.5.1.74). Genes: menA (SAMN05443431_10374, A0A1I3MA55)
  an all-trans-polyprenyl diphosphate + 1,4-dihydroxy-2-naphthoate + H(+) = a 2-demethylmenaquinol + CO2 + diphosphate [RHEA:26478]
Step 2 of 2: demethylmenaquinone methyltransferase (EC 2.1.1.163). Genes: menG (SAMN05443431_102280, A0A1I3L821)
  a 2-demethylmenaquinol + S-adenosyl-L-methionine = a menaquinol + S-adenosyl-L-homocysteine + H(+) [RHEA:42640]

Not placed at a step:
Member: 2-succinyl-5-enolpyruvyl-6-hydroxy-3-cyclohexene-1-carboxylic-acid synthase (EC 2.2.1.9). Genes: menD (SAMN05443431_10380, A0A1I3MBC6)
  isochorismate + 2-oxoglutarate + H(+) = 5-enolpyruvoyl-6-hydroxy-2-succinyl-cyclohex-3-ene-1-carboxylate + CO2 [RHEA:25593]
Member: 1,4-dihydroxy-2-naphthoyl-CoA synthase (EC 4.1.3.36). Genes: menB (SAMN05443431_10375, A0A1I3MAU3)
  2-succinylbenzoyl-CoA + H(+) = 1,4-dihydroxy-2-naphthoyl-CoA + H2O [RHEA:26562]
